MapMan bin: RNA processing > RNA modification > tRNA methylation > TRM8-TRM82 tRNA guanosine-methyltransferase complex
Species: Oryza alta
Database: MapMan bin assignment (PLAZA 5.0)
Identifier: 16.5.7.3
Parent bin: RNA processing > RNA modification > tRNA methylation
Child terms with annotated genes: RNA processing > RNA modification > tRNA methylation > TRM8-TRM82 tRNA guanosine-methyltransferase complex > component TRM8 (2); RNA processing > RNA modification > tRNA methylation > TRM8-TRM82 tRNA guanosine-methyltransferase complex > component TRM82 (2)

RNA processing > RNA modification > tRNA methylation > TRM8-TRM82 tRNA guanosine-methyltransferase complex > component TRM8 (2):
GWHGAZTO037754, GWHGAZTO086573

RNA processing > RNA modification > tRNA methylation > TRM8-TRM82 tRNA guanosine-methyltransferase complex > component TRM82 (2):
GWHGAZTO026657, GWHGAZTO076552
